A KEGG organism pathway
Organism: Yersinia aldovae (Prokaryotes > Bacteria > Enterobacteria > Yersinia)
Projected from a reference pathway through KEGG orthologs, so not all of it need apply to this organism.

[Genes]
- AT01_1954: type I secretion outer membrane, TolC family protein [K12340]
- AT01_1849: hypothetical protein [K03221]
- eprI (AT01_1120): type III secretion apparatus needle protein [K03221]
- AT01_1132: type III secretion outer membrane pore, YscC/HrcC family [K03219]
- AT01_1117: type III secretion apparatus lipoprotein, YscJ/HrcJ family [K03222]
- epaP (AT01_1107): type III secretion apparatus protein, YscR/HrcR family [K03226]
- AT01_1106: type III secretion, HrpO family protein [K03227]
- epaR (AT01_1105): type III secretion apparatus protein SpaR/YscT/HrcT [K03228]
- AT01_1104: type III secretion, YscU/HrpY family protein [K03229]
- invA (AT01_1844): invasion protein invA [K03230]
- AT01_1112: type III secretion, HrcV family protein [K03230]
- AT01_1111: ATPase, FliI/YscN family protein [K03224; EC 7.4.2.8]
- AT01_1838: surface presentation of antigens family protein [K03225]
- epaO (AT01_1108): type III secretion apparatus protein, YscQ/HrcQ family [K03225]
- gspD (AT01_1669): type II secretion system protein D [K02453]
- AT01_1670: type IV pilus biogenesis family protein [K02452]
- AT01_1667: type II secretion system (T2SS), F family protein [K02455]
- gspG (AT01_1666): type II secretion system protein G [K02456]
- gspI (AT01_1665): type II secretion system protein I [K02458]
- gspJ (AT01_1664): type II secretion system protein J [K02459]
- AT01_1663: type II secretion system (T2SS), K family protein [K02460]
- AT01_1662: type II secretion system (T2SS), L family protein [K02461]
- epsE (AT01_1668): general secretion pathway protein E [K02454; EC 7.4.2.8]
- secD (AT01_1483): export membrane protein SecD [K03072]
- secF (AT01_1482): export membrane protein secF [K03074]
- secE (AT01_2184): preprotein translocase, SecE subunit [K03073]
- secG (AT01_2966): preprotein translocase, SecG subunit [K03075]
- secY (AT01_2769): preprotein translocase, SecY subunit [K03076]
- yajC (AT01_1484): preprotein translocase, YajC subunit [K03210]
- yidC (AT01_2513): membrane protein insertase [K03217]
- secA (AT01_3208): preprotein translocase, SecA subunit [K03070; EC 7.4.2.8]
- AT01_3207: secretion monitor family protein [K13301]
- ftsY (AT01_2246): signal recognition particle-docking protein FtsY [K03110]
- secB (AT01_2400): protein-export chaperone SecB [K03071]
- ffh (AT01_3362): signal recognition particle protein [K03106; EC 3.6.5.4]
- tatA (AT01_2211): twin arginine-targeting translocase, TatA/E family protein [K03116]
- tatB (AT01_2210): twin arginine-targeting protein translocase TatB [K03117]
- tatC (AT01_2209): twin arginine-targeting protein translocase TatC [K03118]
- tatA (AT01_3730): twin arginine-targeting translocase, TatA/E family protein [K03425]
- AT01_1866: Rhs element Vgr family protein [K11904]
- AT01_4083: Rhs element Vgr family protein [K11904]
- AT01_1882: type VI secretion system effector, Hcp1 family protein [K11903]
- AT01_4078: type VI secretion system effector, Hcp1 family protein [K11903]
- AT01_1875: type VI secretion lipofamily protein [K11906]
- AT01_4079: type VI secretion lipofamily protein [K11906]
- AT01_1868: intracellular multiplication and macrophage-killing family protein [K11891]
- AT01_4082: intracellular multiplication and macrophage-killing family protein [K11891]
- AT01_1873: type IV/VI secretion system, DotU family domain protein [K11892]
- AT01_4081: type VI secretion system peptidoglycan-associated domain protein [K11892]
- clpV (AT01_1872): type VI secretion ATPase, ClpV1 family [K11907]
- clpV (AT01_4071): type VI secretion ATPase, ClpV1 family [K11907]

Name of this pathway: Bacterial secretion system - Yersinia aldovae
KEGG pathway yal03070
Class: Environmental Information Processing > Membrane transport
